AGORA2 Capnocytophaga ochracea str Holt 25: Aminosugar metabolism
Organism: Capnocytophaga ochracea str Holt 25
16 reactions and 30 genes.

- N-acetyl-D-mannosamine 6-phosphate(2-) + H2O + Phosphoenolpyruvate => N-Acetylneuraminate 9-phosphate + phosphate in the cytosol. N-Acetylneuraminate 9-Phosphate Pyruvate-Lyase (Pyruvate-Phosphorylating) (EC 2.5.1.57), encoded by WP_002673303.1.
- N,N-diacetylchitobiose + H2O <=> 2 N-acetyl-D-glucosamine in the cytosol. Hexosaminidase (EC 3.2.1.52), encoded by HMPREF1319_RS06175 or HMPREF1319_RS03385 or WP_002673092.1 or HMPREF1319_RS04430 or HMPREF1319_RS06950 or HMPREF1319_RS06660 or HMPREF1319_RS04825.
- N-acetyl-D-glucosamine <=> N-acetyl-D-mannosamine in the cytosol. N-Acetylglucosamine 2-Epimerase (EC 5.1.3.8), encoded by WP_002672367.1 or HMPREF1319_RS07005.
- N-acetyl-D-mannosamine + H2O + Phosphoenolpyruvate => N-acetylneuraminate + phosphate in the cytosol. N-acetylneuraminate synthase (EC 2.5.1.56, 4.1.3.19), encoded by WP_002673303.1.
- N-acetylneuraminate => N-acetyl-D-mannosamine + Pyruvate in the cytosol. N-Acetylneuraminate lyase (EC 4.1.3.3), encoded by (WP_002672362.1 or HMPREF1319_RS07020) or (HMPREF1319_RS07020 or WP_002672362.1).
- H2O + UDP-N-acetyl-alpha-D-glucosamine(2-) <=> N-acetyl-D-mannosamine + H+ + UDP in the cytosol. UDP-N-acetyl-D-glucosamine 2-epimerase (Hydrolysis) (EC 3.2.1.183, 5.1.3.14, 5.1.3.7), encoded by HMPREF1319_RS07595 or WP_002674923.1 or WP_002674254.1 or HMPREF1319_RS02380.
- N-acetyl-D-glucosamine + H2O => Acetate + D-Glucosamine in the cytosol. N-Acetyl-D-glucosamine amidohydrolase, encoded by HMPREF1319_RS00620.
- CDPglucose => CDP-4-dehydro-6-deoxy-D-glucose + H2O in the cytosol. CDPglucose 4,6-hydro-lyase (EC 4.2.1.45), encoded by HMPREF1319_RS02435.
- UDP-glucosamine <=> UDP-galactosamine in the cytosol. UDPglucosamine 4-epimerase, encoded by HMPREF1319_RS04260 or WP_002674489.1 or HMPREF1319_RS01155 or WP_002674917.1.
- N-Acetyl-D-glucosamine 1-phosphate + H+ + UTP => Diphosphate + UDP-N-acetyl-alpha-D-glucosamine(2-) in the cytosol. UDP-N-Acetylglucosamine Diphosphorylase (EC 2.7.7.23), no gene assigned.
- UDP-N-acetyl-alpha-D-glucosamine(2-) <=> UDP-N-acetyl-D-mannosamine in the cytosol. UDP-N-acetylglucosamine 2-epimerase (EC 5.1.3.14), encoded by WP_002674923.1 or HMPREF1319_RS07595 or WP_002674254.1 or HMPREF1319_RS02380.
- UDP-N-acetyl-alpha-D-glucosamine(2-) <=> UDP-N-acetyl-D-galactosamine(2-) in the cytosol. UDP-N-Acetylglucosamine 4-Epimerase (EC 5.1.3.7), encoded by HMPREF1319_RS04260 or HMPREF1319_RS01155 or WP_002674917.1 or WP_002674489.1.
- (R)-3-Hydroxytetradecanoyl-[acyl-carrier protein] + UDP-N-acetyl-alpha-D-glucosamine(2-) <=> acyl carrier protein + UDP-3-O-(3-hydroxytetradecanoyl)-N-acetylglucosamine in the cytosol. UDP-N-acetylglucosamine acyltransferase (EC 2.3.1.129), encoded by HMPREF1319_RS00625 or WP_002671575.1.
- Phosphoenolpyruvate + UDP-N-acetyl-alpha-D-glucosamine(2-) <=> phosphate + UDP-N-acetyl-3-O-(1-carboxyvinyl)-D-glucosamine in the cytosol. UDP-N-acetylglucosamine 1-carboxyvinyltransferase (EC 2.5.1.7), encoded by WP_002672844.1 or HMPREF1319_RS06070.
- D-Glucosamine 6-phosphate + H2O => D-Fructose 6-phosphate + Ammonium in the cytosol. Glucosamine-6-Phosphate Deaminase (EC 3.5.99.6), encoded by (HMPREF1319_RS03325 or WP_002672248.1) or WP_002671880.1.
- D-Fructose 6-phosphate + L-glutamine => D-Glucosamine 6-phosphate + L-glutamate in the cytosol. Glutamine-Fructose-6-Phosphate Transaminase (EC 2.6.1.16), encoded by 1125719.3.890.peg.